Tetrahydrofolate biosynthesis in Paranoxybacillus vitaminiphilus

Class: Cofactor biosynthesis. Proteins placed by automatic annotation (unreviewed entries).

Sub-pathway: 2-amino-4-hydroxy-6-hydroxymethyl-7,8-dihydropteridine diphosphate from 7,8-dihydroneopterin triphosphate
Step 3 of 4: dihydroneopterin aldolase (EC 4.1.2.25). Genes: B0I26_1186 (A0A327Y7U4)
  7,8-dihydroneopterin = 6-hydroxymethyl-7,8-dihydropterin + glycolaldehyde [RHEA:10540]
Step 4 of 4: 2-amino-4-hydroxy-6-hydroxymethyldihydropteridine diphosphokinase (EC 2.7.6.3). Genes: B0I26_1185 (A0A327Y974)
  6-hydroxymethyl-7,8-dihydropterin + ATP = (7,8-dihydropterin-6-yl)methyl diphosphate + AMP + H(+) [RHEA:11412]

Sub-pathway: 7,8-dihydrofolate from 2-amino-4-hydroxy-6-hydroxymethyl-7,8-dihydropteridine diphosphate and 4-aminobenzoate
Step 1 of 2: dihydropteroate synthase (EC 2.5.1.15). Genes: B0I26_1187 (A0A327Y5Z8)
  (7,8-dihydropterin-6-yl)methyl diphosphate + 4-aminobenzoate = 7,8-dihydropteroate + diphosphate [RHEA:19949]

Sub-pathway: 5,6,7,8-tetrahydrofolate from 7,8-dihydrofolate
Step 1 of 1: dihydrofolate reductase (EC 1.5.1.3). Genes: B0I26_10863 (A0A327YCT3)
  (6S)-5,6,7,8-tetrahydrofolate + NADP(+) = 7,8-dihydrofolate + NADPH + H(+) [RHEA:15009]
